L-serine biosynthesis in Marinobacter nitratireducens

Class: Amino-acid biosynthesis. Proteins placed by automatic annotation (unreviewed entries).

Sub-pathway: L-serine from 3-phospho-D-glycerate
Step 1 of 3: phosphoglycerate dehydrogenase (EC 1.1.1.95); 2-oxoglutarate reductase (EC 1.1.1.399). Genes: D777_01832 (A0A072N3D7)
  (2R)-3-phosphoglycerate + NAD(+) = 3-phosphooxypyruvate + NADH + H(+) [RHEA:12641]
  (R)-2-hydroxyglutarate + NAD(+) = 2-oxoglutarate + NADH + H(+) [RHEA:49612]
Step 2 of 3: phosphoserine transaminase (EC 2.6.1.52). Genes: serC (D777_01317, A0A072N6V5)
  O-phospho-L-serine + 2-oxoglutarate = 3-phosphooxypyruvate + L-glutamate [RHEA:14329]
  4-(phosphooxy)-L-threonine + 2-oxoglutarate = (R)-3-hydroxy-2-oxo-4-phosphooxybutanoate + L-glutamate [RHEA:16573]
Step 3 of 3: phosphoserine phosphatase (EC 3.1.3.3). Genes: D777_01867 (A0A072N3H3)
  O-phospho-D-serine + H2O = D-serine + phosphate [RHEA:24873]
  O-phospho-L-serine + H2O = L-serine + phosphate [RHEA:21208]
